Organism: Rothia aeria F0474. Proteins placed by automatic annotation (unreviewed entries).

Sub-pathway: (S)-tetrahydrodipicolinate from L-aspartate
Step 1 of 4: aspartate kinase (EC 2.7.2.4). Genes: lysC (HMPREF1324_0340, I0USH9)
  L-aspartate + ATP = 4-phospho-L-aspartate + ADP [RHEA:23776]
Step 2 of 4: aspartate-semialdehyde dehydrogenase (EC 1.2.1.11). Genes: asd (HMPREF1324_1295, I0UUE1)
  L-aspartate 4-semialdehyde + phosphate + NADP(+) = 4-phospho-L-aspartate + NADPH + H(+) [RHEA:24284]
Step 3 of 4: 4-hydroxy-tetrahydrodipicolinate synthase (EC 4.3.3.7). Genes: dapA (HMPREF1324_0423, I0UQQ3)
  L-aspartate 4-semialdehyde + pyruvate = (2S,4S)-4-hydroxy-2,3,4,5-tetrahydrodipicolinate + H2O + H(+) [RHEA:34171]

Sub-pathway: LL-2,6-diaminopimelate from (S)-tetrahydrodipicolinate (succinylase route)
Step 1 of 3: 2,3,4,5-tetrahydropyridine-2,6-dicarboxylate N-succinyltransferase (EC 2.3.1.117). Genes: dapD (HMPREF1324_1524, I0UQ63)
  (S)-2,3,4,5-tetrahydrodipicolinate + succinyl-CoA + H2O = (S)-2-succinylamino-6-oxoheptanedioate + CoA [RHEA:17325]

Sub-pathway: DL-2,6-diaminopimelate from LL-2,6-diaminopimelate
Step 1 of 1: diaminopimelate epimerase (EC 5.1.1.7). Genes: dapF (HMPREF1324_0409, I0UQW1)
  (2S,6S)-2,6-diaminopimelate = meso-2,6-diaminopimelate [RHEA:15393]

Sub-pathway: L-lysine from DL-2,6-diaminopimelate
Step 1 of 1: diaminopimelate decarboxylase (EC 4.1.1.20). Genes: lysA (HMPREF1324_1049, I0UR61)
  meso-2,6-diaminopimelate + H(+) = L-lysine + CO2 [RHEA:15101]

Pathway: L-lysine biosynthesis via DAP pathway (amino-acid biosynthesis) in Rothia aeria F0474.
